One subsystem of AGORA2 Haemophilus parainfluenzae HK2019, a genome-scale metabolic model of Haemophilus parainfluenzae HK2019, version 2.01: 10 reactions and 13 genes.
Reactions are grouped by the subsystem they have in other AGORA2 strains.

1. Lysine biosynthesis AAA pathway 2/AcetylCoA to Lysine
   N2-Acetyl-L-aminoadipyl-delta-phosphate + NADPH → N2-Acetyl-L-aminoadipate semialdehyde + NADP+ + phosphate  (cytoplasm)
   Genes: HMPREF1119_RS08885 or HMPREF1119_RS07650 or WP_005699012.1 or WP_005699320.1

2. N2-(D-1-carboxylethyl)-L-lysine:NADP+ oxidoreductase (L-lysine-forming)
   H2O + Lysopine + NADP+ ⇌ H+ + L-lysine + NADPH + Pyruvate  (cytoplasm)
   Genes: HMPREF1119_RS05055 or WP_032804053.1

3. Lysine 2,3-aminomutase (EC 5.4.3.2)
   L-lysine ⇌ (3S)-3,6-Diaminohexanoate  (cytoplasm)
   Genes: HMPREF1119_RS05000

4. 4-hydroxy-tetrahydrodipicolinate synthase
   L-Aspartate 4-semialdehyde + Pyruvate ⇌ 4-hydroxy-tetrahydrodipicolinate + H2O + H+  (cytoplasm)
   Genes: 1095746.3.1098.peg

5. 4-hydroxy-tetrahydrodipicolinate reductase
   4-hydroxy-tetrahydrodipicolinate + H+ + NADH ⇌ H2O + NAD+ + 2,3,4,5-Tetrahydrodipicolinate  (cytoplasm)
   Genes: 1095746.3.487.peg

6. 2,3,4,5-Tetrahydrodipicolinate conversion to L-2-Amino-6-oxopimelate (spontaneous)
   H2O + H+ + 2,3,4,5-Tetrahydrodipicolinate → L-2-Amino-6-oxopimelate  (cytoplasm)

7. tetrahydrodipicolinate succinylase, EC 2.3.1.117
   H2O + Succinyl-CoA + 2,3,4,5-Tetrahydrodipicolinate → CoA + N-Succinyl-2-L-amino-6-oxoheptanedioate  (cytoplasm)
   Genes: 1095746.3.508.peg

8. N-acetyl-L,L-diaminopimelate deacetylase, EC 3.5.1.47
   H2O + N6-Acetyl-LL-2,6-diaminoheptanedioate ⇌ LL-2,6-Diaminoheptanedioate + Acetate  (cytoplasm)
   Genes: 1095746.3.1312_17.peg

9. diaminopimelate decarboxylase, EC 4.1.1.20
   meso-2,6-Diaminoheptanedioate + H+ → CO2 + L-lysine  (cytoplasm)
   Genes: 1095746.3.488_22.peg

10. succinyl-diaminopimelate desuccinylase, EC 3.5.1.18
   H2O + N-Succinyl-LL-2,6-diaminoheptanedioate → LL-2,6-Diaminoheptanedioate + Succinate  (cytoplasm)
   Genes: 1095746.3.1529.peg

Genes: 1095746.3.487.peg, 1095746.3.1098.peg, HMPREF1119_RS08885, HMPREF1119_RS07650, WP_005699012.1, WP_005699320.1, HMPREF1119_RS05055, WP_032804053.1, 1095746.3.1312_17.peg, 1095746.3.488_22.peg, HMPREF1119_RS05000, 1095746.3.1529.peg, 1095746.3.508.peg

Subsystem: Lysine metabolism